Mannose type O-glycan biosynthesis - Nocardia brasiliensis
KEGG pathway nbr00515
Organism: Nocardia brasiliensis (Prokaryotes > Bacteria > Actinomycetota > Nocardia)
Projected from a reference pathway through KEGG orthologs, so not all of it need apply to this organism.
Class: Metabolism > Glycan biosynthesis and metabolism

[Reactions]
Dolichyl phosphate D-mannose + [Protein]-L-serine => (Man)1 (Ser/Thr)1. Dolichyl phosphate D-mannose + [Protein]-L-serine <=> Dolichyl phosphate + G13027 (R07620, EC 2.4.1.109). Catalysed by dolichyl-phosphate-mannose-protein mannosyltransferase: O3I_020605, O3I_037130.
